A KEGG organism pathway
Organism: Vibrio diabolicus (Prokaryotes > Bacteria > other Gammaproteobacteria > Vibrio)
The steps and any description are KEGG's general ones. This genome's genes are matched to them by orthology.

## Reaction sequence 1
(1) GTP => 2,5-Diamino-6-(5-phospho-D-ribosylamino)pyrimidin-4(3H)-one. GTP + 4 H2O <=> Formate + 2,5-Diamino-6-(5-phospho-D-ribosylamino)pyrimidin-4(3H)-one + 2 Orthophosphate (R00425, EC 3.5.4.25). Catalysed by GTP cyclohydrolase II: ribA (AL552_03160), ribA (AL552_18265); 3,4-dihydroxy 2-butanone 4-phosphate synthase / GTP cyclohydrolase II: ribB (AL552_11710).
(2) 2,5-Diamino-6-(5-phospho-D-ribosylamino)pyrimidin-4(3H)-one => 5-Amino-6-(5'-phosphoribosylamino)uracil. 2,5-Diamino-6-(5-phospho-D-ribosylamino)pyrimidin-4(3H)-one + H2O <=> 5-Amino-6-(5'-phosphoribosylamino)uracil + Ammonia (R03459, EC 3.5.4.26). Catalysed by diaminohydroxyphosphoribosylaminopyrimidine deaminase / 5-amino-6-(5-phosphoribosylamino)uracil reductase: ribD (AL552_11700).
(3) 5-Amino-6-(5'-phosphoribosylamino)uracil => 5-Amino-6-(5'-phospho-D-ribitylamino)uracil. 5-Amino-6-(5'-phospho-D-ribitylamino)uracil + NADP+ <=> 5-Amino-6-(5'-phosphoribosylamino)uracil + NADPH + H+ (R03458, EC 1.1.1.193). Catalysed by diaminohydroxyphosphoribosylaminopyrimidine deaminase / 5-amino-6-(5-phosphoribosylamino)uracil reductase: ribD.
(4) 5-Amino-6-(5'-phospho-D-ribitylamino)uracil => 5-Amino-6-(1-D-ribitylamino)uracil. 5-Amino-6-(5'-phospho-D-ribitylamino)uracil + H2O <=> 5-Amino-6-(1-D-ribitylamino)uracil + Orthophosphate (R07280, EC 3.1.3.104). Catalysed by FMN hydrolase / 5-amino-6-(5-phospho-D-ribitylamino)uracil phosphatase: AL552_23945.
(5) New starting compound: D-Ribulose 5-phosphate => L-3,4-Dihydroxybutan-2-one 4-phosphate. D-Ribulose 5-phosphate <=> L-3,4-Dihydroxybutan-2-one 4-phosphate + Formate (R07281, EC 4.1.99.12). Catalysed by 3,4-dihydroxy 2-butanone 4-phosphate synthase: AL552_05130; 3,4-dihydroxy 2-butanone 4-phosphate synthase / GTP cyclohydrolase II: ribB.
(6) 5-Amino-6-(1-D-ribitylamino)uracil + L-3,4-Dihydroxybutan-2-one 4-phosphate => 6,7-Dimethyl-8-(D-ribityl)lumazine. 5-Amino-6-(1-D-ribitylamino)uracil + L-3,4-Dihydroxybutan-2-one 4-phosphate <=> 6,7-Dimethyl-8-(D-ribityl)lumazine + 2 H2O + Orthophosphate (R04457, EC 2.5.1.78). Catalysed by 6,7-dimethyl-8-ribityllumazine synthase: AL552_11715.
(7) 6,7-Dimethyl-8-(D-ribityl)lumazine => Riboflavin. 2 6,7-Dimethyl-8-(D-ribityl)lumazine <=> Riboflavin + 5-Amino-6-(1-D-ribitylamino)uracil (R00066, EC 2.5.1.9). Catalysed by riboflavin synthase: AL552_11705, AL552_16345.
(8) Riboflavin => FMN. ATP + Riboflavin <=> ADP + FMN (R00549, EC 2.7.1.26). Catalysed by riboflavin kinase / FMN adenylyltransferase: AL552_10975.
(9) FMN => FAD. ATP + FMN <=> Diphosphate + FAD (R00161, EC 2.7.7.2). Catalysed by riboflavin kinase / FMN adenylyltransferase: AL552_10975.

## Further reactions
- FMN => Riboflavin. FMN + H2O <=> Riboflavin + Orthophosphate (R00548, EC 3.1.3.102). Catalysed by FMN hydrolase / 5-amino-6-(5-phospho-D-ribitylamino)uracil phosphatase: AL552_23945.
- Riboflavin => Reduced riboflavin. Reduced riboflavin + NADP+ <=> Riboflavin + NADPH + H+ (R05707, EC 1.5.1.41). Catalysed by NAD(P)H-flavin reductase: AL552_24040.
- FMN => Reduced FMN. Reduced FMN + NAD+ <=> FMN + NADH + H+ (R05705, EC 1.5.1.41). Catalysed by NAD(P)H-flavin reductase: AL552_24040.
- Dimethylallyl phosphate + Reduced FMN => Prenylated FMNH2. Dimethylallyl phosphate + Reduced FMN <=> Prenylated FMNH2 + Orthophosphate (R11225, EC 2.5.1.129). Catalysed by flavin prenyltransferase: AL552_09985.
- FMN => Reduced FMN. Reduced FMN + NADP+ <=> FMN + NADPH + H+ (R05706, EC 1.5.1.38). Catalysed by FMN reductase (NADPH): AL552_03885.
- Riboflavin => Reduced riboflavin. Reduced riboflavin + NAD+ <=> Riboflavin + NADH + H+ (R09750, EC 1.5.1.41). Catalysed by NAD(P)H-flavin reductase: AL552_24040.
- Dimethylallyl diphosphate => Dimethylallyl phosphate. Dimethylallyl diphosphate + H2O <=> Dimethylallyl phosphate + Orthophosphate (R12896, EC 3.6.1.-). Catalysed by ADP-ribose diphosphatase: AL552_07715, AL552_10425.
- Prenol => Dimethylallyl phosphate. Prenol + ATP <=> Dimethylallyl phosphate + ADP (R12897, EC 2.7.1.-). Catalysed by hydroxyethylthiazole kinase: AL552_02645.

The pathway described above: Riboflavin metabolism - Vibrio diabolicus
KEGG pathway vdb00740
Class: Metabolism > Metabolism of cofactors and vitamins

## Modules complete in this genome
- Riboflavin biosynthesis, plants and bacteria, GTP => riboflavin/FMN/FAD (M00125)
